AMP biosynthesis via salvage pathway in Myripristis murdjan

Class: Purine metabolism. Proteins placed by automatic annotation (unreviewed entries).

Sub-pathway: AMP from adenine
Step 1 of 1: adenine phosphoribosyltransferase (EC 2.4.2.7). Genes: aprt (A0A667XHD3)
  AMP + diphosphate = 5-phospho-alpha-D-ribose 1-diphosphate + adenine [RHEA:16609]

Sub-pathway: AMP from adenosine
Step 1 of 1: adenosine kinase (EC 2.7.1.20). Genes: LOC115372520 (A0A667XPB6), ADK (A0A667ZAN2)
  adenosine + ATP = AMP + ADP + H(+) [RHEA:20824]
